# Protein biosynthesis > ribosome biogenesis > small ribosomal subunit (SSU) > SSU proteome > component RPS7

Organism: Malus domestica
Source: MapMan bin assignment (PLAZA 5.0)

Genes assigned to this bin (5):
- MD01G1071000
- MD06G1217300
- MD10G1146600
- MD13G1256100
- MD14G1227600

Identifier: 17.1.3.1.8
Parent bin: Protein biosynthesis > ribosome biogenesis > small ribosomal subunit (SSU) > SSU proteome
